L-lysine degradation via saccharopine pathway in Legionella erythra

Class: Amino-acid degradation. Proteins placed by automatic annotation (unreviewed entries).

Sub-pathway: glutaryl-CoA from L-lysine
Step 6 of 6: dihydrolipoyllysine-residue succinyltransferase (EC 2.3.1.61). Genes: sucB (Lery_2546, A0A0W0TFN4)
  N(6)-[(R)-dihydrolipoyl]-L-lysyl-[protein] + succinyl-CoA = N(6)-[(R)-S(8)-succinyldihydrolipoyl]-L-lysyl-[protein] + CoA [RHEA:15213]
